Organism: Micromonas commoda
Source: MapMan bin assignment (PLAZA 5.0)

Genes assigned to this bin (1):
- MCO12G069

MapMan bin: Protein biosynthesis > ribosome biogenesis > small ribosomal subunit (SSU) > SSU processome > pre-40S ribosomal subunit nuclear assembly > UtpB module > assembly factor (UTP12)
Identifier: 17.1.3.2.1.3.3
Parent bin: Protein biosynthesis > ribosome biogenesis > small ribosomal subunit (SSU) > SSU processome > pre-40S ribosomal subunit nuclear assembly > UtpB module
